Organism: Bos indicus. Proteins placed by automatic annotation (unreviewed entries).

Member: succinate-semialdehyde dehydrogenase (NAD(+)) (EC 1.2.1.24); succinate-semialdehyde dehydrogenase [NAD(P)(+)] (EC 1.2.1.16). Genes: ALDH5A1 (A0A6P5DX47)
  succinate semialdehyde + NAD(+) + H2O = succinate + NADH + 2 H(+) [RHEA:13217]

Pathway: 4-aminobutanoate degradation (amino-acid degradation) in Bos indicus.
